One subsystem of AGORA2 Campylobacter jejuni CJM1cam, a genome-scale metabolic model of Campylobacter jejuni CJM1cam, version 2.01: 96 reactions and 96 genes.

1. Demand for ATP, Cytosolic
   ATP + H2O → ADP + H+ + phosphate  (cytosol)

2. DNA replication
   → DNA replication  (cytosol)
   Genes: Campylobacter_jejuni_CJM1cam__.RAST.CDS.1021 and Campylobacter_jejuni_CJM1cam__.RAST.CDS.1111 and Campylobacter_jejuni_CJM1cam__.RAST.CDS.549 and unknown genes and (Campylobacter_jejuni_CJM1cam__.RAST.CDS.1543 or Campylobacter_jejuni_CJM1cam__.RAST.CDS.1542) and unknown gene and Campylobacter_jejuni_CJM1cam__.RAST.CDS.1586 and Campylobacter_jejuni_CJM1cam__.RAST.CDS.3 and Campylobacter_jejuni_CJM1cam__.RAST.CDS.638 and unknown genes and Campylobacter_jejuni_CJM1cam__.RAST.CDS.689 and Campylobacter_jejuni_CJM1cam__.RAST.CDS.2 and Campylobacter_jejuni_CJM1cam__.RAST.CDS.973 and unknown genes and Campylobacter_jejuni_CJM1cam__.RAST.CDS.1

3. Protein biosynthesis
   → Protein biosynthesis  (cytosol)
   Genes: Campylobacter_jejuni_CJM1cam__.RAST.CDS.448 and unknown gene and Campylobacter_jejuni_CJM1cam__.RAST.CDS.1498 and Campylobacter_jejuni_CJM1cam__.RAST.CDS.622 and Campylobacter_jejuni_CJM1cam__.RAST.CDS.224 and Campylobacter_jejuni_CJM1cam__.RAST.CDS.1603 and Campylobacter_jejuni_CJM1cam__.RAST.CDS.89 and Campylobacter_jejuni_CJM1cam__.RAST.CDS.674 and Campylobacter_jejuni_CJM1cam__.RAST.CDS.154 and Campylobacter_jejuni_CJM1cam__.RAST.CDS.376 and Campylobacter_jejuni_CJM1cam__.RAST.CDS.363 and Campylobacter_jejuni_CJM1cam__.RAST.CDS.794 and Campylobacter_jejuni_CJM1cam__.RAST.CDS.346 and Campylobacter_jejuni_CJM1cam__.RAST.CDS.1601 and Campylobacter_jejuni_CJM1cam__.RAST.CDS.1390 and Campylobacter_jejuni_CJM1cam__.RAST.CDS.1614 and Campylobacter_jejuni_CJM1cam__.RAST.CDS.1597 and Campylobacter_jejuni_CJM1cam__.RAST.CDS.681 and Campylobacter_jejuni_CJM1cam__.RAST.CDS.1606 and Campylobacter_jejuni_CJM1cam__.RAST.CDS.734 and Campylobacter_jejuni_CJM1cam__.RAST.CDS.1391 and Campylobacter_jejuni_CJM1cam__.RAST.CDS.1610 and Campylobacter_jejuni_CJM1cam__.RAST.CDS.761 and Campylobacter_jejuni_CJM1cam__.RAST.CDS.1609 and Campylobacter_jejuni_CJM1cam__.RAST.CDS.453 and Campylobacter_jejuni_CJM1cam__.RAST.CDS.1020 and Campylobacter_jejuni_CJM1cam__.RAST.CDS.1365 and Campylobacter_jejuni_CJM1cam__.RAST.CDS.1022 and Campylobacter_jejuni_CJM1cam__.RAST.CDS.1041 and Campylobacter_jejuni_CJM1cam__.RAST.CDS.470 and Campylobacter_jejuni_CJM1cam__.RAST.CDS.1499 and Campylobacter_jejuni_CJM1cam__.RAST.CDS.1009 and Campylobacter_jejuni_CJM1cam__.RAST.CDS.1239 and Campylobacter_jejuni_CJM1cam__.RAST.CDS.1611 and Campylobacter_jejuni_CJM1cam__.RAST.CDS.223 and Campylobacter_jejuni_CJM1cam__.RAST.CDS.1602 and Campylobacter_jejuni_CJM1cam__.RAST.CDS.443 and Campylobacter_jejuni_CJM1cam__.RAST.CDS.422 and Campylobacter_jejuni_CJM1cam__.RAST.CDS.1501 and Campylobacter_jejuni_CJM1cam__.RAST.CDS.1604 and Campylobacter_jejuni_CJM1cam__.RAST.CDS.1616 and Campylobacter_jejuni_CJM1cam__.RAST.CDS.685 and Campylobacter_jejuni_CJM1cam__.RAST.CDS.1134 and Campylobacter_jejuni_CJM1cam__.RAST.CDS.843 and Campylobacter_jejuni_CJM1cam__.RAST.CDS.373 and Campylobacter_jejuni_CJM1cam__.RAST.CDS.1185 and Campylobacter_jejuni_CJM1cam__.RAST.CDS.831 and Campylobacter_jejuni_CJM1cam__.RAST.CDS.1223 and unknown gene and Campylobacter_jejuni_CJM1cam__.RAST.CDS.1600 and Campylobacter_jejuni_CJM1cam__.RAST.CDS.1605 and Campylobacter_jejuni_CJM1cam__.RAST.CDS.364 and Campylobacter_jejuni_CJM1cam__.RAST.CDS.447 and Campylobacter_jejuni_CJM1cam__.RAST.CDS.92 and Campylobacter_jejuni_CJM1cam__.RAST.CDS.1607 and Campylobacter_jejuni_CJM1cam__.RAST.CDS.88 and Campylobacter_jejuni_CJM1cam__.RAST.CDS.912 and Campylobacter_jejuni_CJM1cam__.RAST.CDS.721 and unknown gene and Campylobacter_jejuni_CJM1cam__.RAST.CDS.452 and Campylobacter_jejuni_CJM1cam__.RAST.CDS.1149 and Campylobacter_jejuni_CJM1cam__.RAST.CDS.1615 and Campylobacter_jejuni_CJM1cam__.RAST.CDS.1011 and Campylobacter_jejuni_CJM1cam__.RAST.CDS.1608 and Campylobacter_jejuni_CJM1cam__.RAST.CDS.1599 and Campylobacter_jejuni_CJM1cam__.RAST.CDS.1613 and Campylobacter_jejuni_CJM1cam__.RAST.CDS.842 and Campylobacter_jejuni_CJM1cam__.RAST.CDS.1127 and Campylobacter_jejuni_CJM1cam__.RAST.CDS.449 and Campylobacter_jejuni_CJM1cam__.RAST.CDS.1497 and Campylobacter_jejuni_CJM1cam__.RAST.CDS.1598 and Campylobacter_jejuni_CJM1cam__.RAST.CDS.600 and Campylobacter_jejuni_CJM1cam__.RAST.CDS.1612 and Campylobacter_jejuni_CJM1cam__.RAST.CDS.307 and Campylobacter_jejuni_CJM1cam__.RAST.CDS.1515 and Campylobacter_jejuni_CJM1cam__.RAST.CDS.196 and Campylobacter_jejuni_CJM1cam__.RAST.CDS.1496

4. RNA transcription
   → RNA transcription  (cytosol)
   Genes: unknown gene and Campylobacter_jejuni_CJM1cam__.RAST.CDS.1539 and unknown gene and Campylobacter_jejuni_CJM1cam__.RAST.CDS.451 and Campylobacter_jejuni_CJM1cam__.RAST.CDS.684 and Campylobacter_jejuni_CJM1cam__.RAST.CDS.1220 and Campylobacter_jejuni_CJM1cam__.RAST.CDS.947 and unknown gene and Campylobacter_jejuni_CJM1cam__.RAST.CDS.432 and Campylobacter_jejuni_CJM1cam__.RAST.CDS.450 and Campylobacter_jejuni_CJM1cam__.RAST.CDS.748 and Campylobacter_jejuni_CJM1cam__.RAST.CDS.911 and Campylobacter_jejuni_CJM1cam__.RAST.CDS.1500

Boundary reactions, cytosol, leaves the system: 4-Hydroxy-benzyl alcohol; 5-deoxyribose; 5-Methylthio-D-ribose; glycolaldehyde.

Boundary reactions, cytosol, both ways: 4,5-dihydroxy-2,3-pentanedione; Produced biomass.

Boundary reactions, extracellular space, both ways: meso-2,6-Diaminoheptanedioate; 4-Aminobenzoate; Acetate; Adenine; 2-Oxoglutarate; L-alanyl-L-aspartate; L-alanyl-L-glutamine; L-alanyl-L-glutamate; L-alanylglycine; L-alanyl-L-histidine; L-alanyl-L-leucine; L-alanyl-L-threonine; L-asparagine; arsenite; arsenate; L-aspartate; benzoate; Benzamide; calcium(2+); Cadmium; L-cysteinylglycine; Chloride; Carbon dioxide; Co2+; Cu2+; L-cysteine; laurate; Fe2+; Fe3+; Ferrichrome; Folate; Fumarate; glycolaldehyde; L-glutamate; Glycine; Glycyl-L-asparagine; Glycyl-L-aspartate; Glycerol 3-phosphate; Gly-Cys; Glycyl-L-glutamine; Glycyl-L-glutamate; Glycylleucine; Glycyl-L-methionine; Glycylphenylalanine; Glycylproline; Glycyl-L-tyrosine; proton; Water; Hydrogen sulfide; Hg2+; Hypoxanthine; L-isoleucine; potassium; D-lactate; L-lactate; L-leucine; L-malate; D-Methionine; L-methionine; L-methionyl-L-alanine; L-methionine-R-sulfoxide; L-Methionine Sulfoxide; magnesium; Mn2+; Menaquinone 7; Sodium; Nicotinamide; Ammonium; O2; Lead; Protoheme; hydrogenphosphate; Diphosphate; L-proline; Putrescine; Pyruvate; Riboflavin; L-serine; sulfate; Spermidine; Succinate; Thiamin; tetradecanoate (n-C14:0); Urea; L-valine; Zinc.

Subsystem: Exchange/demand reaction